Pathway: Valine, leucine and isoleucine biosynthesis - Tardiphaga sp. 709
KEGG pathway tard00290
Organism: Tardiphaga sp. 709 (Prokaryotes > Bacteria > Alphaproteobacteria > Tardiphaga)
The steps and any description are KEGG's general ones. This genome's genes are matched to them by orthology.
Only part of this genome's gene assignments is listed here.
Class: Metabolism > Amino acid metabolism

## Valine/isoleucine biosynthesis, pyruvate => valine / 2-oxobutanoate => isoleucine (module M00019, complete in this genome)
1) Pyruvate => (S)-2-Acetolactate. (S)-2-Acetolactate + CO2 <=> 2 Pyruvate (R00226, EC 2.2.1.6). Catalysed by acetolactate synthase I/II/III large subunit: RSO67_16415; acetolactate synthase I/III small subunit: ilvN (RSO67_27150).
2) (S)-2-Acetolactate <=> 3-Hydroxy-3-methyl-2-oxobutanoic acid (R05071, EC 1.1.1.86). Catalysed by ketol-acid reductoisomerase: ilvC (RSO67_27165).
3) 3-Hydroxy-3-methyl-2-oxobutanoic acid <=> (R)-2,3-Dihydroxy-3-methylbutanoate. (R)-2,3-Dihydroxy-3-methylbutanoate + NADP+ <=> 3-Hydroxy-3-methyl-2-oxobutanoic acid + NADPH + H+ (R04440, EC 1.1.1.86). Catalysed by ketol-acid reductoisomerase: ilvC.
  Alternative to steps 2-3: (S)-2-Acetolactate => (R)-2,3-Dihydroxy-3-methylbutanoate. (R)-2,3-Dihydroxy-3-methylbutanoate + NADP+ <=> (S)-2-Acetolactate + NADPH + H+ (R04439, EC 1.1.1.86). Catalysed by ketol-acid reductoisomerase: ilvC.
4) (R)-2,3-Dihydroxy-3-methylbutanoate => 3-Methyl-2-oxobutanoic acid. (R)-2,3-Dihydroxy-3-methylbutanoate <=> 3-Methyl-2-oxobutanoic acid + H2O (R04441, EC 4.2.1.9). Catalysed by dihydroxy-acid dehydratase: ilvD (RSO67_15750).
5) 3-Methyl-2-oxobutanoic acid => L-Valine. Reaction R01214.
6) New starting compound: 2-Oxobutanoate => (S)-2-Aceto-2-hydroxybutanoate. Pyruvate + 2-Oxobutanoate <=> (S)-2-Aceto-2-hydroxybutanoate + CO2 (R08648, EC 2.2.1.6). Catalysed by acetolactate synthase I/II/III large subunit: RSO67_16415; acetolactate synthase I/III small subunit: ilvN.
7) (S)-2-Aceto-2-hydroxybutanoate <=> (R)-3-Hydroxy-3-methyl-2-oxopentanoate (R05069, EC 1.1.1.86). Catalysed by ketol-acid reductoisomerase: ilvC.
8) (R)-3-Hydroxy-3-methyl-2-oxopentanoate <=> (R)-2,3-Dihydroxy-3-methylpentanoate. (R)-2,3-Dihydroxy-3-methylpentanoate + NADP+ <=> (R)-3-Hydroxy-3-methyl-2-oxopentanoate + NADPH + H+ (R05068, EC 1.1.1.86). Catalysed by ketol-acid reductoisomerase: ilvC.
9) (R)-2,3-Dihydroxy-3-methylpentanoate => (S)-3-Methyl-2-oxopentanoic acid. (R)-2,3-Dihydroxy-3-methylpentanoate <=> (S)-3-Methyl-2-oxopentanoic acid + H2O (R05070, EC 4.2.1.9). Catalysed by dihydroxy-acid dehydratase: ilvD.
10) (S)-3-Methyl-2-oxopentanoic acid => L-Isoleucine. Reaction R02199.

## Leucine biosynthesis, 2-oxoisovalerate => 2-oxoisocaproate (module M00432, complete in this genome)
1) 3-Methyl-2-oxobutanoic acid + Acetyl-CoA => alpha-Isopropylmalate. Reaction R01213.
2) alpha-Isopropylmalate <=> (2R,3S)-3-Isopropylmalate. alpha-Isopropylmalate <=> 2-Isopropylmaleate + H2O (R03968, EC 4.2.1.33). Catalysed by 3-isopropylmalate/(R)-2-methylmalate dehydratase large subunit: leuC (RSO67_18565); 3-isopropylmalate/(R)-2-methylmalate dehydratase small subunit: leuD (RSO67_18605). Then: (2R,3S)-3-Isopropylmalate <=> 2-Isopropylmaleate + H2O (R04001, EC 4.2.1.33). Catalysed by 3-isopropylmalate/(R)-2-methylmalate dehydratase large subunit: leuC; 3-isopropylmalate/(R)-2-methylmalate dehydratase small subunit: leuD.
3) (2R,3S)-3-Isopropylmalate => 4-Methyl-2-oxopentanoate. (2R,3S)-3-Isopropylmalate + NAD+ <=> (2S)-2-Isopropyl-3-oxosuccinate + NADH + H+ (R04426, EC 1.1.1.85). Catalysed by 3-isopropylmalate dehydrogenase: leuB (RSO67_18640). Then: 4-Methyl-2-oxopentanoate + CO2 <=> (2S)-2-Isopropyl-3-oxosuccinate (R01652). Non-enzymatic.

## Isoleucine biosynthesis, pyruvate => 2-oxobutanoate (module M00535, partly present)
1) Pyruvate => (R)-2-Methylmalate. Reaction R07399.
2) (R)-2-Methylmalate => 2-Methylmaleate. (R)-2-Methylmalate <=> 2-Methylmaleate + H2O (R03896, EC 4.2.1.35). Catalysed by 3-isopropylmalate/(R)-2-methylmalate dehydratase large subunit: leuC; 3-isopropylmalate/(R)-2-methylmalate dehydratase small subunit: leuD.
3) 2-Methylmaleate => D-erythro-3-Methylmalate. 2-Methylmaleate + H2O <=> D-erythro-3-Methylmalate (R03898, EC 4.2.1.35). Catalysed by 3-isopropylmalate/(R)-2-methylmalate dehydratase large subunit: leuC; 3-isopropylmalate/(R)-2-methylmalate dehydratase small subunit: leuD.
4) D-erythro-3-Methylmalate => 2-Oxobutanoate. 2-Oxobutanoate + CO2 + NADH + H+ <=> D-erythro-3-Methylmalate + NAD+ (R00994, EC 1.1.1.85). Catalysed by 3-isopropylmalate dehydrogenase: leuB.

## Modules complete in this genome
  Valine/isoleucine biosynthesis, pyruvate => valine / 2-oxobutanoate => isoleucine (M00019)
  Isoleucine biosynthesis, threonine => 2-oxobutanoate => isoleucine (M00570)
  Leucine biosynthesis, 2-oxoisovalerate => 2-oxoisocaproate (M00432)
